# Coenzyme metabolism > chlorophyll metabolism > chlorophyll biosynthesis > Mg-protoporphyrin IX monomethylester cyclase complex

Organism: Beta vulgaris
Source: MapMan bin assignment (PLAZA 5.0)

Coenzyme metabolism > chlorophyll metabolism > chlorophyll biosynthesis > Mg-protoporphyrin IX monomethylester cyclase complex > catalytic component CRD1 (1):
EL10Ac3g07349

Coenzyme metabolism > chlorophyll metabolism > chlorophyll biosynthesis > Mg-protoporphyrin IX monomethylester cyclase complex > scaffolding component LCAA (1):
EL10As13g24050

Identifier: 7.13.1.3
Parent bin: Coenzyme metabolism > chlorophyll metabolism > chlorophyll biosynthesis
Child terms with annotated genes: Coenzyme metabolism > chlorophyll metabolism > chlorophyll biosynthesis > Mg-protoporphyrin IX monomethylester cyclase complex > catalytic component CRD1 (1); Coenzyme metabolism > chlorophyll metabolism > chlorophyll biosynthesis > Mg-protoporphyrin IX monomethylester cyclase complex > scaffolding component LCAA (1)
